Organism: Anoxybacteroides tepidamans. Proteins placed by automatic annotation (unreviewed entries).

Sub-pathway: IMP from 5-formamido-1-(5-phospho-D-ribosyl)imidazole-4-carboxamide
Step 1 of 1: IMP cyclohydrolase (EC 3.5.4.10); phosphoribosylaminoimidazolecarboxamide formyltransferase (EC 2.1.2.3). Genes: purH (HNQ34_002274, A0A7W8IR16)
  IMP + H2O = 5-formamido-1-(5-phospho-D-ribosyl)imidazole-4-carboxamide [RHEA:18445]
  (6R)-10-formyltetrahydrofolate + 5-amino-1-(5-phospho-beta-D-ribosyl)imidazole-4-carboxamide = 5-formamido-1-(5-phospho-D-ribosyl)imidazole-4-carboxamide + (6S)-5,6,7,8-tetrahydrofolate [RHEA:22192]

Sub-pathway: N(1)-(5-phospho-D-ribosyl)glycinamide from 5-phospho-alpha-D-ribose 1-diphosphate
Step 1 of 2: amidophosphoribosyltransferase (EC 2.4.2.14). Genes: purF (HNQ34_002277, A0A7W8IR17)
  5-phospho-beta-D-ribosylamine + L-glutamate + diphosphate = 5-phospho-alpha-D-ribose 1-diphosphate + L-glutamine + H2O [RHEA:14905]
Step 2 of 2: phosphoribosylamine--glycine ligase (EC 6.3.4.13). Genes: purD (HNQ34_002273, A0A7W8IRA3)
  5-phospho-beta-D-ribosylamine + glycine + ATP = N(1)-(5-phospho-beta-D-ribosyl)glycinamide + ADP + phosphate + H(+) [RHEA:17453]

Sub-pathway: N(2)-formyl-N(1)-(5-phospho-D-ribosyl)glycinamide from N(1)-(5-phospho-D-ribosyl)glycinamide (10-formyl THF route)
Step 1 of 1: phosphoribosylglycinamide formyltransferase 1 (EC 2.1.2.2). Genes: purN (HNQ34_002275, A0A7W8IR35)
  N(1)-(5-phospho-beta-D-ribosyl)glycinamide + (6R)-10-formyltetrahydrofolate = N(2)-formyl-N(1)-(5-phospho-beta-D-ribosyl)glycinamide + (6S)-5,6,7,8-tetrahydrofolate + H(+) [RHEA:15053]

Sub-pathway: 5-amino-1-(5-phospho-D-ribosyl)imidazole from N(2)-formyl-N(1)-(5-phospho-D-ribosyl)glycinamide
Step 1 of 2: phosphoribosylformylglycinamidine synthase (EC 6.3.5.3). Genes: purL (HNQ34_002278, A0A7W8ISY8), purS (HNQ34_002280, A0A7W8MWB4)
  N(2)-formyl-N(1)-(5-phospho-beta-D-ribosyl)glycinamide + L-glutamine + ATP + H2O = 2-formamido-N(1)-(5-O-phospho-beta-D-ribosyl)acetamidine + L-glutamate + ADP + phosphate + H(+) [RHEA:17129]
Step 1 of 2: phosphoribosylformylglycinamidine synthase (EC 6.3.5.3); glutaminase (EC 3.5.1.2). Genes: purQ (HNQ34_002279, A0A7W8IR43)
  N(2)-formyl-N(1)-(5-phospho-beta-D-ribosyl)glycinamide + L-glutamine + ATP + H2O = 2-formamido-N(1)-(5-O-phospho-beta-D-ribosyl)acetamidine + L-glutamate + ADP + phosphate + H(+) [RHEA:17129]
  L-glutamine + H2O = L-glutamate + NH4(+) [RHEA:15889]
Step 2 of 2: phosphoribosylformylglycinamidine cyclo-ligase (EC 6.3.3.1). Genes: purM (HNQ34_002276, A0A7W8IST4)
  2-formamido-N(1)-(5-O-phospho-beta-D-ribosyl)acetamidine + ATP = 5-amino-1-(5-phospho-beta-D-ribosyl)imidazole + ADP + phosphate + H(+) [RHEA:23032]

Sub-pathway: 5-amino-1-(5-phospho-D-ribosyl)imidazole-4-carboxylate from 5-amino-1-(5-phospho-D-ribosyl)imidazole (N5-CAIR route)
Step 1 of 2: 5-(carboxyamino)imidazole ribonucleotide synthase (EC 6.3.4.18). Genes: purK (HNQ34_002283, A0A7W8MVE0)
  5-amino-1-(5-phospho-beta-D-ribosyl)imidazole + hydrogencarbonate + ATP = 5-carboxyamino-1-(5-phospho-D-ribosyl)imidazole + ADP + phosphate + 2 H(+) [RHEA:19317]
Step 2 of 2: 5-(carboxyamino)imidazole ribonucleotide mutase (EC 5.4.99.18). Genes: purE (HNQ34_002284, A0A7W8MX15)
  5-carboxyamino-1-(5-phospho-D-ribosyl)imidazole + H(+) = 5-amino-1-(5-phospho-D-ribosyl)imidazole-4-carboxylate [RHEA:13193]

Sub-pathway: 5-amino-1-(5-phospho-D-ribosyl)imidazole-4-carboxamide from 5-amino-1-(5-phospho-D-ribosyl)imidazole-4-carboxylate
Step 1 of 2: phosphoribosylaminoimidazolesuccinocarboxamide synthase (EC 6.3.2.6). Genes: purC (HNQ34_002281, A0A7W8MV40)
  5-amino-1-(5-phospho-D-ribosyl)imidazole-4-carboxylate + L-aspartate + ATP = (2S)-2-[5-amino-1-(5-phospho-beta-D-ribosyl)imidazole-4-carboxamido]succinate + ADP + phosphate + 2 H(+) [RHEA:22628]
Step 2 of 2: adenylosuccinate lyase (EC 4.3.2.2). Genes: HNQ34_002282 (A0A7W8MVR4)
  (2S)-2-[5-amino-1-(5-phospho-beta-D-ribosyl)imidazole-4-carboxamido]succinate = 5-amino-1-(5-phospho-beta-D-ribosyl)imidazole-4-carboxamide + fumarate [RHEA:23920]
  N(6)-(1,2-dicarboxyethyl)-AMP = fumarate + AMP [RHEA:16853]

Sub-pathway: formate from 10-formyl-5,6,7,8-tetrahydrofolate
Step 1 of 1: formyltetrahydrofolate deformylase (EC 3.5.1.10). Genes: purU (HNQ34_002982, A0A7W8IU02)
  (6R)-10-formyltetrahydrofolate + H2O = (6S)-5,6,7,8-tetrahydrofolate + formate + H(+) [RHEA:19833]

Pathway: IMP biosynthesis via de novo pathway (purine metabolism) in Anoxybacteroides tepidamans.
